Root angle formation: elongation and curvature response

Organism: Nelumbo nucifera
Source: Plant Reactome R-NNU-9916190; GO: gravitropism (GO:0009630)

Inferred computationally, by protein orthology, from the curated rice pathway; names of forms and residue numbers follow that pathway's proteins.

Parent pathway: Root gravitropism
Sub-pathways:
- Reactive oxygen species (ROS) homeostasis

Participating genes (sub-pathways included) (12): NNU_00358-RA, NNU_01378-RA, NNU_01871-RA, NNU_03014-RA, NNU_03263-RA, NNU_05079-RA, NNU_05675-RA, NNU_10749-RA, NNU_16959-RA, NNU_22364-RA, NNU_23241-RA, NNU_23600-RA
Oryza sativa Japonica Group genes: CPK13, CPK5, RBOHE, RBOHF